Organism: Oryza sativa Japonica Group
Source: MapMan bin assignment (MapMan store resource 541)

Genes assigned to this bin (1):
- FEN1A (flap endonuclease 1-A-like)

MapMan bin: Cell division > DNA replication > maturation > flap structure-specific endonuclease (FEN1)
Identifier: 13.1.4.2
Parent bin: Cell division > DNA replication > maturation
